Organism: Marchantia polymorpha
Source: MapMan bin assignment (PLAZA 5.0)

Subcomplex (4):
Mapoly0003s0057, Mapoly0007s0066, Mapoly0066s0041, Mapoly0096s0048

NSE1-NSE3-NSE4 subcomplex (3):
Mapoly0069s0077, Mapoly0009s0039, Mapoly0185s0017

NSE5-NSE6 subcomplex (2):
Mapoly0071s0015, Mapoly0094s0062

MapMan bin: DNA damage response > homologous recombination repair (HR) > Smc5-Smc6 complex
Identifier: 14.3.6
Parent bin: DNA damage response > homologous recombination repair (HR)
Child terms with annotated genes: DNA damage response > homologous recombination repair (HR) > Smc5-Smc6 complex > NSE2-SMC5-SMC6 subcomplex (4); DNA damage response > homologous recombination repair (HR) > Smc5-Smc6 complex > NSE1-NSE3-NSE4 subcomplex (3); DNA damage response > homologous recombination repair (HR) > Smc5-Smc6 complex > NSE5-NSE6 subcomplex (2)
